# Starch and sucrose metabolism - Candidatus Pelagibacter giovannonii
KEGG pathway peg00500
Organism: Candidatus Pelagibacter giovannonii (Prokaryotes > Bacteria > Alphaproteobacteria > Pelagibacter)
Genes are placed on KEGG's reference pathway by orthology. The organism may not use every step.
Class: Metabolism > Carbohydrate metabolism

Reactions:
* D-Glucose 1-phosphate => UDP-glucose. UTP + D-Glucose 1-phosphate <=> Diphosphate + UDP-glucose (R00289, EC 2.7.7.9). Catalysed by UTP--glucose-1-phosphate uridylyltransferase: E5R92_00595.
* D-Glucose 1-phosphate <=> D-Glucose 6-phosphate (R08639, EC 5.4.2.2). Catalysed by phosphomannomutase / phosphoglucomutase: E5R92_00210.
* D-Glucose 6-phosphate <=> D-Fructose 6-phosphate (R00771, EC 5.3.1.9). Catalysed by glucose-6-phosphate isomerase: E5R92_05535.
* D-Fructose => D-Fructose 6-phosphate. ATP + D-Fructose <=> ADP + D-Fructose 6-phosphate (R00760, EC 2.7.1.4). Catalysed by fructokinase: E5R92_02210.
